Pentose phosphate pathway in Saccharothrix ecbatanensis

Class: Carbohydrate degradation. Proteins placed by automatic annotation (unreviewed entries).

Sub-pathway: D-glyceraldehyde 3-phosphate and beta-D-fructose 6-phosphate from D-ribose 5-phosphate and D-xylulose 5-phosphate (non-oxidative stage)
Step 2 of 3: transaldolase (EC 2.2.1.2). Genes: tal (F4560_004182, A0A7W9HMD6)
  D-sedoheptulose 7-phosphate + D-glyceraldehyde 3-phosphate = D-erythrose 4-phosphate + beta-D-fructose 6-phosphate [RHEA:17053]

Sub-pathway: D-ribulose 5-phosphate from D-glucose 6-phosphate (oxidative stage)
Step 1 of 3: glucose-6-phosphate dehydrogenase (NADP(+)) (EC 1.1.1.49); glucose-6-phosphate dehydrogenase [NAD(P)(+)] (EC 1.1.1.363). Genes: zwf (F4560_004184, A0A7W9M1Z6)
  D-glucose 6-phosphate + NADP(+) = 6-phospho-D-glucono-1,5-lactone + NADPH + H(+) [RHEA:15841]
Step 2 of 3: 6-phosphogluconolactonase (EC 3.1.1.31). Genes: pgl (F4560_004186, A0A7W9M210)
  6-phospho-D-glucono-1,5-lactone + H2O = 6-phospho-D-gluconate + H(+) [RHEA:12556]
Step 3 of 3: phosphogluconate dehydrogenase (NADP(+)-dependent, decarboxylating) (EC 1.1.1.44). Genes: F4560_004828 (A0A7W9M2J6)
  6-phospho-D-gluconate + NADP(+) = D-ribulose 5-phosphate + CO2 + NADPH [RHEA:10116]
